GMP biosynthesis via salvage pathway in Mesorhizobium zhangyense

Class: Purine metabolism. Proteins placed by automatic annotation (unreviewed entries).

Sub-pathway: GMP from guanine
Step 1 of 1: hypoxanthine phosphoribosyltransferase (EC 2.4.2.8); xanthine phosphoribosyltransferase (EC 2.4.2.22). Genes: gpt (G6N74_01355, A0A7C9V4M3)
  GMP + diphosphate = guanine + 5-phospho-alpha-D-ribose 1-diphosphate [RHEA:25424]
  IMP + diphosphate = hypoxanthine + 5-phospho-alpha-D-ribose 1-diphosphate [RHEA:17973]
  XMP + diphosphate = xanthine + 5-phospho-alpha-D-ribose 1-diphosphate [RHEA:10800]
